MapMan bin: Solute transport > carrier-mediated transport > MFS superfamily > solute transporter (UNE2)
Species: Setaria italica
Database: MapMan bin assignment (PLAZA 5.0)
Identifier: 24.2.2.17
Parent bin: Solute transport > carrier-mediated transport > MFS superfamily

Genes assigned to this bin (12):
- Seita.2G081200
- Seita.2G188900
- Seita.2G189000
- Seita.2G189100
- Seita.2G189200
- Seita.2G189300
- Seita.2G189400
- Seita.6G142200
- Seita.6G142300
- Seita.8G203000
- Seita.9G043100
- Seita.9G485000
